Organism: Branchiostoma belcheri. Proteins placed by automatic annotation (unreviewed entries).

Member: dihydropyrimidine dehydrogenase (NADP(+)) (EC 1.3.1.2). Genes: LOC109476104 (A0A6P4YSX2)
  5,6-dihydrouracil + NADP(+) = uracil + NADPH + H(+) [RHEA:18093]
  5,6-dihydrothymine + NADP(+) = thymine + NADPH + H(+) [RHEA:58284]

Pathway: beta-alanine biosynthesis (amino-acid biosynthesis) in Branchiostoma belcheri.
